MapMan bin: Vesicle trafficking > anterograde trafficking > vacuolar protein sorting > lytic vacuole sorting receptor (VSR)
Species: Manihot esculenta
Database: MapMan bin assignment (MapMan store resource 540)
Identifier: 22.1.4.1
Parent bin: Vesicle trafficking > anterograde trafficking > vacuolar protein sorting

Genes assigned to this bin (5):
- LOC110621709 (vacuolar-sorting receptor 1)
- LOC110604249 (vacuolar-sorting receptor 6)
- LOC110622745 (vacuolar-sorting receptor 1)
- LOC110619504 (vacuolar-sorting receptor 3)
- LOC110624775 (vacuolar-sorting receptor 3)
